Organism: Gossypium davidsonii. Proteins placed by automatic annotation (unreviewed entries).

Sub-pathway: (S)-3-hydroxy-3-methylglutaryl-CoA from 3-isovaleryl-CoA
Step 2 of 3: methylcrotonoyl-CoA carboxylase (EC 6.4.1.4). Genes: Godav_005611 (A0A7J8S1Z1)
  3-methylbut-2-enoyl-CoA + hydrogencarbonate + ATP = 3-methyl-(2E)-glutaconyl-CoA + ADP + phosphate + H(+) [RHEA:13589]

Pathway: L-leucine degradation (amino-acid degradation) in Gossypium davidsonii.
